CDP-diacylglycerol degradation in Pantoea deleyi

Class: Phospholipid metabolism. Proteins placed by automatic annotation (unreviewed entries).

Sub-pathway: phosphatidate from CDP-diacylglycerol
Step 1 of 1: CDP-diacylglycerol diphosphatase (EC 3.6.1.26). Genes: FJW01_05345 (A0A506QI00)
  a CDP-1,2-diacyl-sn-glycerol + H2O = a 1,2-diacyl-sn-glycero-3-phosphate + CMP + 2 H(+) [RHEA:15221]
